XMP biosynthesis via de novo pathway in Nitrosarchaeum koreense MY1

Class: Purine metabolism. Proteins placed by automatic annotation (unreviewed entries).

Sub-pathway: XMP from IMP
Step 1 of 1: IMP dehydrogenase (EC 1.1.1.205). Genes: guaB (MY1_1689, F9CYP2)
  IMP + NAD(+) + H2O = XMP + NADH + H(+) [RHEA:11708]
